A KEGG organism pathway
Organism: Plecotus auritus (brown big-eared bat)
Projected from a reference pathway through KEGG orthologs, so not all of it need apply to this organism.
Only part of this genome's gene assignments is listed here.

Reactions
  trans-3-Chloro-2-propene-1-ol => trans-3-Chloroallyl aldehyde. trans-3-Chloro-2-propene-1-ol + NAD+ <=> trans-3-Chloroallyl aldehyde + NADH + H+ (R05233, EC 1.1.1.1). Catalysed by S-(hydroxymethyl)glutathione dehydrogenase / alcohol dehydrogenase: AC0HY7_010319 (308243486).
  cis-3-Chloro-2-propene-1-ol => cis-3-Chloroallyl aldehyde. cis-3-Chloro-2-propene-1-ol + NAD+ <=> cis-3-Chloroallyl aldehyde + NADH + H+ (R05234, EC 1.1.1.1). Catalysed by S-(hydroxymethyl)glutathione dehydrogenase / alcohol dehydrogenase: AC0HY7_010319.
  Ethylene oxide => Ethylene glycol. Ethylene oxide + H2O <=> Ethylene glycol (R05842, EC 3.3.2.10). Catalysed by soluble epoxide hydrolase / lipid-phosphate phosphatase: EPHX2 (308251996).

This pathway is Chloroalkane and chloroalkene degradation - Plecotus auritus (brown big-eared bat).
KEGG pathway pots00625
Class: Metabolism > Xenobiotics biodegradation and metabolism
